Organism: Homo sapiens
Category: Drug Action

## Reactions among these elements
1. Adenosine triphosphate => cAMP + Pyrophosphate; catalyst: Adenylate cyclase type 1 (ADCY1), Adenylyl cyclase complex (ADCY1, ADCY2, ADCY3, ADCY5, ADCY6, ADCY7, ADCY8, ADCY9, ADCY4)
2. Adenosine triphosphate => cAMP + 2 Phosphate; catalyst: Adenylate cyclase type 1 (ADCY1)
3. L-Glutamic acid <=> γ-Aminobutyric acid + Carbon dioxide; catalyst: Glutamate decarboxylase 1 (GAD1)

## Proteins
Gamma-aminobutyric acid receptor subunit beta-2 (GABRB2, P47870); Gamma-aminobutyric acid receptor subunit gamma-2 (GABRG2, P18507); Gamma-aminobutyric acid receptor subunit alpha-1 (GABRA1, P14867); Adenylate cyclase type 1 (ADCY1, Q08828); Vesicular inhibitory amino acid transporter (SLC32A1, Q9H598); Voltage-dependent P/Q-type calcium channel subunit alpha-1A (CACNA1A, O00555); Glutamate decarboxylase 1 (GAD1, Q99259)

## Genes in the diagram
GABBR2

## Compounds and other labels in the diagram
Adenosine triphosphate; Alprazolam; Calcium; Carbon dioxide; Chloride ion; L-Glutamic acid; Magnesium; Pyridoxal 5'-phosphate; Pyrophosphate; γ-Aminobutyric acid

## Description
Alprazolam is a triazolobenzodiazepine with intermediate onset commonly used to treat panic disorders and generalized anxiety in addition to anxiety associated with depression. Alprazolam is also indicated, either as a standard or extended-release formulation, for the treatment of panic disorder with or without agoraphobia in adults. Alprazolam may also be prescribed off-label for insomnia, premenstrual syndrome, and depression. . Alprazolam allosterically binds on the benzodiazepine receptors in the post-synaptic GABA-A ligand-gated chloride channel in different sites of the central nervous system (CNS). This binding will result in an increase on the GABA inhibitory effects which is translated as an increase in the flow of chloride ions into the cell causing hyperpolarization and stabilization of the cellular plasma membrane. Benzodiazepine receptor associated GABA(a) receptors exist both peripherally and in the CNS, this activity consequently facilitates various effects like sedation, hypnosis, skeletal muscle relaxation, anticonvulsant activity, and anxiolytic action.

## References
PMID 2465923, PMID 15489334, PMID 2847710, PMID 25124326, PMID 27789573, PMID 8264558, PMID 11328646, PMID 16924025, PMID 20485450, PMID 8088791, PMID 1549570, PMID 1683462, PMID 24482543

Pathway: Alprazolam Action Pathway (SMP0125056, PW126589)